COL8A2: predicted functional interactions
Reactome functional interaction network. Organism: Homo sapiens.

COL8A2 has a predicted functional interaction (classifier score) with COL12A1 (0.93), COL14A1 (0.88), COL2A1 (0.89), COL4A6 (0.91), COL5A1 (0.91).